MapMan bin: Cytoskeleton organisation > plastid movement > WEB1-PMI2 actin filament reorganisation complex > component WEB1
Species: Zea mays
Database: MapMan bin assignment (PLAZA 5.0)
Identifier: 20.5.7.1
Parent bin: Cytoskeleton organisation > plastid movement > WEB1-PMI2 actin filament reorganisation complex

Genes assigned to this bin (3):
- LOC100194103 (uncharacterized LOC100194103)
- LOC100304438 (uncharacterized LOC100304438)
- LOC103639026 (protein WEAK CHLOROPLAST MOVEMENT UNDER BLUE LIGHT 1)
